EMBL GEMs Vulcanibacillus modesticaldus BR: Reactions with no subsystem
Organism: Vulcanibacillus modesticaldus BR
20 reactions and 12 genes.

- NAD+ + 1-Propanol <=> H+ + NADH + Propanal in the cytosol. Alcohol dehydrogenase (propanol) (EC 1.1.1.202), encoded by WP_084024361.1.
- NADP+ + Butanol => Butanal + H+ + NADPH in the cytosol. Alcohol dehydrogenase (butanol) NADP depnedent (EC 1.1.1, 1.1.1.-, 1.1.1.1), no gene assigned.
- L-Homocysteine + L-Serine => H2O + L Cystathionine in the cytosol. Cystathionine b synthase, encoded by WP_069656920.1.
- H2O + L Cystathionine => 2-Oxobutanoate + L-Cysteine + Ammonium in the cytosol. Cystathionine g lyase, encoded by WP_069656921.1.
- 2 Reduced glutathione + S-Sulfo-L-cysteine <=> L-Cysteine + Oxidized glutathione + H+ + Sulfite in the cytosol. SCYSSL, no gene assigned.
- 0.000215957 10-Formyltetrahydrofolate + 0.497466 L-Alanine + 0.000215957 S-Adenosyl-L-methionine + 0.286451 L-Arginine + 0.233442 L-Asparagine + 0.233442 L-Aspartate + 52.4155 ATP + 0.00504062 Calcium + 0.00504062 Chloride + 0.000557809 CoA + 9.68419e-05 Co2+ + 0.129292 CTP + 0.000686609 Cu2+ + 0.0886878 L-Cysteine + 0.0253397 DATP + 0.0261638 DCTP + 0.0261638 DGTP + 0.0253397 DTTP + 0.000215957 FAD + 0.00650293 Fe2+ + 0.00756142 Fe3+ + 0.254849 L-Glutamine + 0.254849 L-Glutamate + 0.59329 Glycine + 0.208303 GTP + 47.0666 H2O + 0.0917461 L-Histidine + 0.281354 L-Isoleucine + 0.189029 Potassium + 0.436303 L-Leucine + 0.332324 L-Lysine + 0.148832 L-Methionine + 0.00840103 Magnesium + 0.000215957 5,10-Methylenetetrahydrofolate + 0.000669178 Mn2+ + 9.68419e-05 Menaquinol 8 + 0.00177318 NAD+ + 0.000432883 NADP+ + 0.179414 L-Phenylalanine + 0.214074 L-Proline + 0.000215957 Pyridoxal 5'-phosphate + 0.000215957 Riboflavin + 0.208977 L-Serine + 0.004201 Sulfate + 0.000215957 5,6,7,8-Tetrahydrofolate + 0.000215957 Thiamine diphosphate + 0.245675 L-Threonine + 0.0550478 L-Tryptophan + 0.133541 L-Tyrosine + 0.0968419 Undecaprenyl-diphospho-N-acetylmuramoyl-(N-acetylglucosamine)-L-ala-D-glu-meso-2,6-diaminopimeloyl-D-ala-D-ala + 0.139553 UTP + 0.409798 L-Valine + 0.000330231 Zinc => 52.2462 ADP + 52.2462 H+ + 52.242 Phosphate + 0.749462 Diphosphate in the cytosol. Biomass reaction, no gene assigned.
- 8 H+ + Sulfite + 3 Ferredoxin (reduced form 4:2) => 3 H2O + Hydrogen sulfide + 3 Ferredoxin (oxidized form 4:2) in the cytosol. Sulfite reductase (ferredoxin dependent), no gene assigned.
- (S)-3-Hydroxydodecanoyl-CoA <=> H2O + Trans Dodec 2 enoyl CoA in the cytosol. 3 hydroxyacyl CoA dehydratase  3 hydroxydodecanoyl CoA, encoded by WP_069657552.1.
- Acetoacetyl-CoA + H+ + NADH <=> NAD+ + S 3 Hydroxybutyryl CoA in the cytosol. 3 hydroxyacyl CoA dehydrogenase  acetoacetyl CoA, encoded by WP_069657558.1 or WP_069657560.1.
- S 3 Hydroxybutyryl CoA <=> Crotonoyl-CoA + H2O in the cytosol. 3 hydroxyacyl CoA dehydratase  3 hydroxybutanoyl CoA, encoded by WP_069657552.1.
- 5-Formamido-1-(5-phospho-D-ribosyl)imidazole-4-carboxamide => H2O + IMP in the cytosol. IMP cyclohydrolase (EC 3.5.4.10), encoded by WP_069656653.1.
- 3-Oxohexanoyl-CoA + CoA => Acetyl-CoA + Butanoyl-CoA in the cytosol. 3-ketoacyl-CoA thiolase (EC 2.3.1.9), encoded by WP_069655933.1.
- 3-Oxooctanoyl-CoA + CoA => Acetyl-CoA + Hexanoyl-CoA (n-C6:0CoA) in the cytosol. 3-ketoacyl-CoA thiolase (EC 2.3.1.9), encoded by WP_069655933.1.
- 3-Oxodecanoyl-CoA + CoA => Acetyl-CoA + Octanoyl-CoA (n-C8:0CoA) in the cytosol. 3-ketoacyl-CoA thiolase (EC 2.3.1.9), encoded by WP_069655933.1.
- 3-Oxododecanoyl-CoA + CoA => Acetyl-CoA + Decanoyl-CoA (n-C10:0CoA) in the cytosol. 3-ketoacyl-CoA thiolase (EC 2.3.1.9), encoded by WP_069655933.1.
- 3-Oxotetradecanoyl-CoA + CoA => Acetyl-CoA + Dodecanoyl-CoA (n-C12:0CoA) in the cytosol. 3-ketoacyl-CoA thiolase (EC 2.3.1.9), encoded by WP_069655933.1.
- 3-Oxohexadecanoyl-CoA + CoA => Acetyl-CoA + Tetradecanoyl-CoA (n-C14:0CoA) in the cytosol. 3-ketoacyl-CoA thiolase (EC 2.3.1.9), encoded by WP_069655933.1.
- Nicotinate D-ribonucleotide + Diphosphate <=> H+ + Nicotinate + 5-Phospho-alpha-D-ribose 1-diphosphate in the cytosol. Nicotinate phosphoribosyltransferase, encoded by WP_069656411.1.
- 3-Phospho-D-glyceroyl phosphate + ADP <=> 3-Phospho-D-glycerate + ATP in the cytosol. Phosphoglycerate kinase, encoded by WP_069656417.1.
- 3-Phospho-D-glycerate <=> D-Glycerate 2-phosphate in the cytosol. Phosphoglycerate mutase (EC 5.4.2.12), encoded by WP_069656419.1 or WP_069656946.1.

Genes: WP_084024361.1, WP_069656921.1, WP_069656920.1, WP_069657552.1, WP_069657558.1, WP_069657560.1, WP_069656653.1, WP_069655933.1, WP_069656411.1, WP_069656417.1, WP_069656419.1, WP_069656946.1